Gluconeogenesis in Sebaldella termitidis ATCC 33386

Genome GCF_000024405.1 (Fusobacteriota); 2 of 6 orthologous groups present.

- PpsA, Phosphoenolpyruvate synthase/pyruvate phosphate dikinase (COG0574; EC 2.7.9.1;EC 2.7.9.2): STERM_RS09580 (WP_012861399.1, 868 aa), STERM_RS11730 (WP_012861833.1, 880 aa), STERM_RS17685 (WP_012862996.1, 887 aa)
- FbpC, Fructose-1,6-bisphosphatase (COG3855; EC 3.1.3.11): STERM_RS09950 (WP_012861472.1, 648 aa)
Not found in this genome: PckA (COG1866), PckG (COG1274), Fbp (COG0158), SuhB (COG0483)
